AGORA2 Brevibacterium linens BL2: Glycolysis/gluconeogenesis
Organism: Brevibacterium linens BL2
27 reactions and 38 genes.

1. 6-phospho-beta-glucosidase (6PHBG), EC 3.2.1.86
   H2O + Salicin 6-phosphate -> 2-(Hydroxymethyl)phenol + D-Glucose 6-phosphate  (cytosol)

2. alpha-D-Glucose 6-phosphate ketol-isomerase (G6PI), EC 5.3.1.9
   D-Glucose 6-phosphate <-> beta-D-glucose 6-phosphate  (cytosol)
   Genes: g.878.peg.3380

3. beta-D-Glucose 6-phosphate ketol-isomerase (G6PI3), EC 5.3.1.9
   beta-D-glucose 6-phosphate <-> D-Fructose 6-phosphate  (cytosol)
   Genes: g.878.peg.3380

4. Phosphofructokinase (PFK), EC 2.7.1.11
   ATP + D-Fructose 6-phosphate -> ADP + D-Fructose 1,6-bisphosphate + H+  (cytosol)
   Genes: 321955.4.2048_22.peg

5. Fructose-Bisphosphate Aldolase (FBA), EC 4.1.2.13
   D-Fructose 1,6-bisphosphate <-> Dihydroxyacetone phosphate + Glyceraldehyde 3-phosphate  (cytosol)
   Genes: 321955.4.496_5.peg

6. Triose-Phosphate Isomerase (TPI), EC 5.3.1.1
   Dihydroxyacetone phosphate <-> Glyceraldehyde 3-phosphate  (cytosol)
   Genes: 321955.4.91_45.peg

7. Glyceraldehyde-3-Phosphate Dehydrogenase (GAPD), EC 1.2.1.12, 1.2.1.59
   Glyceraldehyde 3-phosphate + NAD+ + phosphate <-> 3-Phospho-D-glyceroyl phosphate + H+ + NADH  (cytosol)

8. Diphosphoglyceromutase (DPGM), EC 5.4.2.4
   3-Phospho-D-glyceroyl phosphate <-> 2,3-bisphosphonato-D-glycerate(5-) + H+  (cytosol)
   Genes: g.878.peg.3450 or g.878.peg.2931

9. Phosphoglycerate Kinase (PGK), EC 2.7.2.3
   3-Phospho-D-glycerate + ATP <-> 3-Phospho-D-glyceroyl phosphate + ADP  (cytosol)
   Genes: 321955.4.92_30.peg

10. Fructose-Bisphosphatase (FBP), EC 3.1.3.11
   D-Fructose 1,6-bisphosphate + H2O -> D-Fructose 6-phosphate + phosphate  (cytosol)
   Genes: 321955.4.2174_10.peg

11. Glucose-6-Phosphate Isomerase (PGI), EC 5.3.1.9
   D-Glucose 6-phosphate <-> D-Fructose 6-phosphate  (cytosol)
   Genes: 321955.4.89_27.peg

12. Phosphoglucomutase (PGMT), EC 5.4.2.2, 5.4.2.5, 5.4.2.8
   D-Glucose 1-phosphate <-> D-Glucose 6-phosphate  (cytosol)
   Genes: g.878.peg.2018

13. alcohol dehydrogenase (ethanol) (ALCD2x), EC 1.1.1.1, 1.1.1.71
   Ethanol + NAD+ <-> Acetaldehyde + H+ + NADH  (cytosol)
   Genes: (g.878.peg.1341 or g.878.peg.1832 or g.878.peg.1565 or g.878.peg.433) or (g.878.peg.1832 or g.878.peg.433 or g.878.peg.1565 or g.878.peg.1341)

14. Aldehyde Dehydrogenase (Acetaldehyde, NAD) (ALDD2x), EC 1.2.1.3, 1.2.1.5
   Acetaldehyde + H2O + NAD+ -> Acetate + 2 H+ + NADH  (cytosol)
   Genes: g.878.peg.1412 or g.878.peg.1299 or g.878.peg.3874 or g.878.peg.3684 or g.878.peg.1294 or g.878.peg.666 or g.878.peg.2983 or g.878.peg.3531

15. Acetyl Coenzyme A Synthetase (ACS), EC 6.2.1.1
   Acetate + ATP + CoA -> Acetyl-CoA + AMP + Diphosphate  (cytosol)
   Genes: g.878.peg.728 or g.878.peg.3643 or g.878.peg.2665

16. aldehyde dehydrogenase D glyceraldehyde NAD (ALDD8x)
   D-Glyceraldehyde + H2O + NAD+ -> D-glycerate + 2 H+ + NADH  (cytosol)
   Genes: g.878.peg.666 or g.878.peg.1294 or g.878.peg.3684 or g.878.peg.3531 or g.878.peg.2983 or g.878.peg.1412 or g.878.peg.3874 or g.878.peg.1299

17. Enolase (ENO), EC 4.2.1.11
   D-Glycerate 2-phosphate <-> H2O + Phosphoenolpyruvate  (cytosol)
   Genes: 321955.4.2473_3.peg

18. Pyruvate Kinase (PYK), EC 2.7.1.40
   ADP + H+ + Phosphoenolpyruvate -> ATP + Pyruvate  (cytosol)
   Genes: 321955.4.111_36.peg

19. L-Lactate Dehydrogenase (LDH_L), EC 1.1.1.27
   L-lactate + NAD+ <-> H+ + NADH + Pyruvate  (cytosol)
   Genes: (g.878.peg.1895 or g.878.peg.822) or (g.878.peg.1895 or g.878.peg.822)

20. phosphoenolpyruvate synthase (PPS), EC 2.7.9.2
   ATP + H2O + Pyruvate -> AMP + 2 H+ + Phosphoenolpyruvate + phosphate  (cytosol)
   Genes: g.878.peg.118

21. fructose-1-phosphate kinase (FRUK), EC 2.7.1.56
   ATP + D-Fructose 1-phosphate -> ADP + D-Fructose 1,6-bisphosphate + H+  (cytosol)
   Genes: g.878.peg.511

22. Polyphosphate glucokinase (EC 2.7.1.63) (GLKKpppi)
   D-glucose + triphosphate(5-) -> D-Glucose 6-phosphate + H+ + Diphosphate  (cytosol)
   Genes: 321955.3.peg.2065

23. Hexokinase (D-Glucose:ATP) (HEX1), EC 2.7.1.1, 2.7.1.2
   ATP + D-glucose -> ADP + D-Glucose 6-phosphate + H+  (cytosol)

24. pyruvate dehydrogenase (dihydrolipoamide dehydrogenase) (PDHc), EC 1.8.1.4
   dihydrolipoamide + NAD+ -> H+ + lipoamide + NADH  (cytosol)
   Genes: g.878.peg.2809 or g.878.peg.2113 or g.878.peg.3019

25. Phosphoenolpyruvate Carboxykinase (GTP) (PEPCK), EC 4.1.1.32
   GTP + Oxaloacetate -> CO2 + GDP + Phosphoenolpyruvate  (cytosol)
   Genes: 321955.4.1128_21.peg

26. Phosphofructokinase (PFK_2), EC 2.7.1.11
   ATP + D-Tagatose 6-phosphate -> ADP + H+ + D-Tagatose 1,6-biphosphate  (cytosol)
   Genes: g.878.peg.1609 or g.878.peg.511

27. Phosphoglycerate Mutase (PGM), EC 5.4.2.1, 5.4.2.11, 5.4.2.12
   D-Glycerate 2-phosphate <-> 3-Phospho-D-glycerate  (cytosol)
   Genes: 321955.4.2110_33.peg

Genes: g.878.peg.728, g.878.peg.3643, g.878.peg.2665, g.878.peg.1341, g.878.peg.1832, g.878.peg.1565, g.878.peg.433, g.878.peg.1412, g.878.peg.1299, g.878.peg.3874, g.878.peg.3684, g.878.peg.1294, g.878.peg.666, g.878.peg.2983, g.878.peg.3531, g.878.peg.3450, g.878.peg.2931, 321955.4.2473_3.peg, 321955.4.496_5.peg, 321955.4.2174_10.peg, g.878.peg.511, g.878.peg.3380, 321955.3.peg.2065, g.878.peg.1895, g.878.peg.822, g.878.peg.2809, g.878.peg.2113, g.878.peg.3019, 321955.4.1128_21.peg, 321955.4.2048_22.peg, g.878.peg.1609, 321955.4.89_27.peg, 321955.4.92_30.peg, 321955.4.2110_33.peg, g.878.peg.2018, g.878.peg.118, 321955.4.111_36.peg, 321955.4.91_45.peg